Glycogen biosynthesis in Ginsengibacter hankyongi

Class: Glycan biosynthesis. Proteins placed by automatic annotation (unreviewed entries).

Member: starch synthase (EC 2.4.1.21). Genes: glgA (FW778_12710, A0A5J5IFM1)
  [(1->4)-alpha-D-glucosyl](n) + ADP-alpha-D-glucose = [(1->4)-alpha-D-glucosyl](n+1) + ADP + H(+) [RHEA:18189]
Other members. Genes: glgB (FW778_20050, A0A5J5IDD7)
